Organism: Secale cereale
Source: MapMan bin assignment (PLAZA 5.0)

Receptor protein (1):
GWHGASIY038023

Transducer (2):
GWHGASIY021790, GWHGASIY022225

Modulator (7):
GWHGASIY008726, GWHGASIY019244, GWHGASIY019468, GWHGASIY025584, GWHGASIY030082, GWHGASIY030273, GWHGASIY039308

Transducer (1):
GWHGASIY040542

MapMan bin: Phytohormone action > strigolactone > perception and signal transduction
Identifier: 11.9.2
Parent bin: Phytohormone action > strigolactone
Child terms with annotated genes: Phytohormone action > strigolactone > perception and signal transduction > receptor protein (D14) (1); Phytohormone action > strigolactone > perception and signal transduction > signal transducer (MAX2) (2); Phytohormone action > strigolactone > perception and signal transduction > signal modulator (SMXL) (7); Phytohormone action > strigolactone > perception and signal transduction > signal transducer (KUF1) (1)
